A KEGG organism pathway
Organism: Idiomarina abyssalis (Prokaryotes > Bacteria > other Gammaproteobacteria > Idiomarina)
Projected from a reference pathway through KEGG orthologs, so not all of it need apply to this organism.
Only part of this genome's gene assignments is listed here.

## Reaction sequence 1
(1) Pantothenate => D-4'-Phosphopantothenate. ATP + Pantothenate <=> ADP + D-4'-Phosphopantothenate (R03018, EC 2.7.1.33). Catalysed by type III pantothenate kinase: K5X84_09520.
(2) D-4'-Phosphopantothenate => (R)-4'-Phosphopantothenoyl-L-cysteine. CTP + D-4'-Phosphopantothenate + L-Cysteine <=> CMP + Diphosphate + (R)-4'-Phosphopantothenoyl-L-cysteine (R04231, EC 6.3.2.5). Catalysed by phosphopantothenoylcysteine decarboxylase / phosphopantothenate---cysteine ligase: coaBC (K5X84_01105).
(3) (R)-4'-Phosphopantothenoyl-L-cysteine => Pantetheine 4'-phosphate. (R)-4'-Phosphopantothenoyl-L-cysteine <=> Pantetheine 4'-phosphate + CO2 (R03269, EC 4.1.1.36). Catalysed by phosphopantothenoylcysteine decarboxylase / phosphopantothenate---cysteine ligase: coaBC.
(4) Pantetheine 4'-phosphate <=> Dephospho-CoA. ATP + Pantetheine 4'-phosphate <=> Diphosphate + Dephospho-CoA (R03035, EC 2.7.7.3). Catalysed by pantetheine-phosphate adenylyltransferase: coaD (K5X84_01270).
(5) Dephospho-CoA => CoA. ATP + Dephospho-CoA <=> ADP + CoA (R00130, EC 2.7.1.24). Catalysed by dephospho-CoA kinase: coaE (K5X84_02100).

## Reaction sequence 2
(1) L-Valine <=> 3-Methyl-2-oxobutanoic acid. L-Valine + 2-Oxoglutarate <=> 3-Methyl-2-oxobutanoic acid + L-Glutamate (R01214, EC 2.6.1.42). Catalysed by branched-chain amino acid aminotransferase: K5X84_04840.
(2) 3-Methyl-2-oxobutanoic acid => 2-Dehydropantoate. 5,10-Methylenetetrahydrofolate + 3-Methyl-2-oxobutanoic acid + H2O <=> Tetrahydrofolate + 2-Dehydropantoate (R01226, EC 2.1.2.11). Catalysed by 3-methyl-2-oxobutanoate hydroxymethyltransferase: panB (K5X84_10655).
(3) 2-Dehydropantoate <=> (R)-Pantoate. (R)-Pantoate + NADP+ <=> 2-Dehydropantoate + NADPH + H+ (R02472, EC 1.1.1.169). Catalysed by 2-dehydropantoate 2-reductase: K5X84_08820.
(4) New starting compound: L-Aspartate => beta-Alanine. L-Aspartate <=> beta-Alanine + CO2 (R00489, EC 4.1.1.11). Catalysed by aspartate 1-decarboxylase: panP (K5X84_10665).
(5) (R)-Pantoate + beta-Alanine => Pantothenate. ATP + (R)-Pantoate + beta-Alanine <=> AMP + Diphosphate + Pantothenate (R02473, EC 6.3.2.1). Catalysed by pantoate--beta-alanine ligase: panC (K5X84_10660).

## Further reactions
  3-Aminopropanal => beta-Alanine. 3-Aminopropanal + NAD+ + H2O <=> beta-Alanine + NADH + H+ (R00904, EC 1.2.1.3). Catalysed by aldehyde dehydrogenase (NAD+): K5X84_09475.
  Pantetheine 4'-phosphate <=> Dephospho-CoA. Dephospho-CoA + H2O <=> Pantetheine 4'-phosphate + AMP (R03036, EC 3.6.1.9). Catalysed by nucleoside triphosphate diphosphatase: mazG (K5X84_07185).
  CoA + Apo-[acyl-carrier protein] => Acyl-carrier protein + Adenosine 3',5'-bisphosphate. CoA + Apo-[acyl-carrier protein] <=> Adenosine 3',5'-bisphosphate + Acyl-carrier protein (R01625, EC 2.7.8.7). Catalysed by holo-[acyl-carrier protein] synthase: acpS (K5X84_07200).
  Pyruvate => (S)-2-Acetolactate. (S)-2-Acetolactate + CO2 <=> 2 Pyruvate (R00226, EC 2.2.1.6). Catalysed by acetolactate synthase I/II/III large subunit: K5X84_12350.
  3-Ureidopropionate => beta-Alanine. 3-Ureidopropionate + H2O <=> beta-Alanine + CO2 + Ammonia (R00905, EC 3.5.1.6). Catalysed by beta-ureidopropionase / N-carbamoyl-L-amino-acid hydrolase: K5X84_12290.
  Pantetheine => Pantetheine 4'-phosphate. ATP + Pantetheine <=> ADP + Pantetheine 4'-phosphate (R02971, EC 2.7.1.33). Catalysed by type III pantothenate kinase: K5X84_09520.
  N-((R)-Pantothenoyl)-L-cysteine => (R)-4'-Phosphopantothenoyl-L-cysteine. ATP + N-((R)-Pantothenoyl)-L-cysteine <=> ADP + (R)-4'-Phosphopantothenoyl-L-cysteine (R04391, EC 2.7.1.33). Catalysed by type III pantothenate kinase: K5X84_09520.

Name of this pathway: Pantothenate and CoA biosynthesis - Idiomarina abyssalis
KEGG pathway iab00770
Class: Metabolism > Metabolism of cofactors and vitamins

## Modules complete in this genome
  Coenzyme A biosynthesis, pantothenate => CoA (M00120)
